Path2Models BMID000000142190: Phenylalanine, tyrosine and tryptophan biosynthesis
Organism: Mycosphaerella graminicola (strain CBS 115943 / IPO323)
27 reactions and 20 genes.
The model assigns no subsystems; reactions are grouped by the KEGG pathway of their KEGG reaction, so a group may be only a fragment of its pathway. Arrows are two-way because the pipeline did not curate directions.

1. L-tyrosine:2-oxoglutarate aminotransferase, EC 2.6.1.1, 2.6.1.5, 2.6.1.57, 2.6.1.9
   2-oxoglutarate + L-tyrosine zwitterion <-> 3-(4-hydroxyphenyl)pyruvate + L-glutamate  (intracellular)
   Genes: MYCGRDRAFT_100367 or MYCGRDRAFT_100271 or MYCGRDRAFT_53498 or MYCGRDRAFT_65750

2. Prephenate:NADP+ oxidoreductase(decarboxylating), EC 1.3.1.13, 1.3.1.43
   CO(2) + 3-(4-hydroxyphenyl)pyruvate + NADPH <-> NADP(+) + prephenate  (intracellular)
   Genes: MYCGRDRAFT_108107 or MYCGRDRAFT_103315

3. Shikimate:NADP+ 3-oxidoreductase, EC 1.1.1.25, 1.1.1.282
   H(+) + NADPH + 3-Dehydroshikimate <-> NADP(+) + shikimate  (intracellular)
   Genes: ARO1 [MYCGRDRAFT_65516]

4. ATP:shikimate 3-phosphotransferase, EC 2.7.1.71
   H(+) + 3-phosphoshikimate + ADP <-> ATP + shikimate  (intracellular)
   Genes: ARO1 [MYCGRDRAFT_65516]

5. Shikimate:pyrroloquinoline-quinone 3-oxidoreductase, EC 1.1.5.8, 1.1.99.25
   3-Dehydroshikimate + pyrroloquinoline quinol(3-) <-> pyrroloquinoline quinone + shikimate  (intracellular)
   Genes: ARO1 [MYCGRDRAFT_65516]

6. shikimate:NAD+ 3-oxidoreductase, EC 1.1.1.-, 1.1.1.25, 1.1.1.282
   H(+) + NADH(2-) + 3-Dehydroshikimate <-> shikimate + NAD(+)  (intracellular)
   Genes: ARO1 [MYCGRDRAFT_65516]

7. L-phenylalanine:NAD+ oxidoreductase (deaminating), EC 1.4.1.20, 1.4.1.9
   H2O + NAD(+) + L-phenylalanine <-> H(+) + NADH(2-) + NH4(+) + keto-phenylpyruvate  (intracellular)
   Genes: MYCGRDRAFT_100271 or MYCGRDRAFT_100367 or MYCGRDRAFT_53498 or MYCGRDRAFT_65750

8. Prephenate:NAD+ oxidoreductase(decarboxylating), EC 1.3.1.12, 1.3.1.43, 1.3.1.52
   prephenate + NAD(+) <-> NADH(2-) + CO(2) + 3-(4-hydroxyphenyl)pyruvate  (intracellular)
   Genes: MYCGRDRAFT_108107 or MYCGRDRAFT_103315

9. L-Tyrosine:oxygen oxidoreductase (deaminating), EC 1.4.3.2
   H(+) + H2O + dioxygen + L-tyrosine zwitterion <-> H(+) + NH4(+) + 3-(4-hydroxyphenyl)pyruvate + hydrogen peroxide  (intracellular)
   Genes: MYCGRDRAFT_100271 or MYCGRDRAFT_100367 or MYCGRDRAFT_53498 or MYCGRDRAFT_65750

10. L-tyrosine:pyruvate aminotransferase, EC 2.6.1.58
   pyruvate + L-tyrosine zwitterion <-> 3-(4-hydroxyphenyl)pyruvate + L-alanine zwitterion  (intracellular)
   Genes: MYCGRDRAFT_100271 or MYCGRDRAFT_100367 or MYCGRDRAFT_53498 or MYCGRDRAFT_65750

11. L-phenylalanine:pyruvate aminotransferase, EC 2.6.1.58
   pyruvate + L-phenylalanine <-> keto-phenylpyruvate + L-alanine zwitterion  (intracellular)
   Genes: MYCGRDRAFT_100271 or MYCGRDRAFT_100367 or MYCGRDRAFT_53498 or MYCGRDRAFT_65750

12. L-Phenylalanine:2-oxoglutarate aminotransferase, EC 2.6.1.1, 2.6.1.24, 2.6.1.42, 2.6.1.5, 2.6.1.57, 2.6.1.58, 2.6.1.60, 2.6.1.7, 2.6.1.9
   2-oxoglutarate + L-phenylalanine <-> keto-phenylpyruvate + L-glutamate  (intracellular)
   Genes: MYCGRDRAFT_100367 or MYCGRDRAFT_65750 or MYCGRDRAFT_100271 or MYCGRDRAFT_53498

13. Chorismate pyruvate-lyase (amino-accepting), EC 4.1.3.27
   H(+) + anthranilate + pyruvate + L-glutamate <-> chorismate(2-) + L-glutamine zwitterion  (intracellular)
   Genes: MYCGRDRAFT_65952 or MYCGRDRAFT_71795

14. 5-O-(1-Carboxyvinyl)-3-phosphoshikimate phosphate-lyase (chorismate-forming), EC 4.2.3.5
   chorismate(2-) + phosphate <-> 5-O-(1-carboxylatovinyl)-3-phosphonatoshikimate  (intracellular)
   Genes: MYCGRDRAFT_101785

15. Phosphoenolpyruvate:3-phosphoshikimate 5-O-(1-carboxyvinyl)-transferase, EC 2.5.1.19
   3-phosphoshikimate + phosphoenolpyruvate <-> 5-O-(1-carboxylatovinyl)-3-phosphonatoshikimate + phosphate  (intracellular)
   Genes: ARO1 [MYCGRDRAFT_65516]

16. chorismate pyruvate-lyase (amino-accepting; anthranilate-forming), EC 4.1.3.27
   H(+) + anthranilate + H2O + pyruvate <-> NH4(+) + chorismate(2-)  (intracellular)
   Genes: MYCGRDRAFT_65952 or MYCGRDRAFT_71795

17. Chorismate pyruvatemutase, EC 5.4.99.5
   chorismate(2-) <-> prephenate  (intracellular)
   Genes: MYCGRDRAFT_75755

18. prephenate hydro-lyase (decarboxylating; phenylpyruvate-forming), EC 1.3.1.12, 4.2.1.51, 4.2.1.91
   H(+) + prephenate <-> CO(2) + H2O + keto-phenylpyruvate  (intracellular)
   Genes: MYCGRDRAFT_26410 or MYCGRDRAFT_27205

19. 1-(2-Carboxyphenylamino)-1-deoxy-D-ribulose-5-phosphate carboxy-lyase(cyclizing), EC 4.1.1.48
   H(+) + 1-(2-carboxylatophenylamino)-1-deoxy-D-ribulose 5-phosphate(3-) <-> CO(2) + H2O + (1S,2R)-1-C-(indol-3-yl)glycerol 3-phosphate(2-)  (intracellular)
   Genes: MYCGRDRAFT_65952

20. L-serine hydro-lyase [adding 1-C-(indol-3-yl)glycerol 3-phosphate; L-tryptophan and glyceraldehyde-3-phosphate-forming], EC 4.2.1.20
   H2O + D-glyceraldehyde 3-phosphate + L-tryptophan zwitterion <-> L-serine + (1S,2R)-1-C-(indol-3-yl)glycerol 3-phosphate(2-)  (intracellular)
   Genes: MYCGRDRAFT_102581

21. L-arogenate hydro-lyase (decarboxylating; L-phenylalanine-forming), EC 4.2.1.51, 4.2.1.91
   H(+) + L-arogenate(1-) <-> CO(2) + H2O + L-phenylalanine  (intracellular)
   Genes: MYCGRDRAFT_26410 or MYCGRDRAFT_27205

22. L-Phenylalanine:oxygen oxidoreductase (deaminating), EC 1.4.3.2
   H2O + dioxygen + L-phenylalanine <-> NH4(+) + keto-phenylpyruvate + hydrogen peroxide  (intracellular)
   Genes: MYCGRDRAFT_100271 or MYCGRDRAFT_100367 or MYCGRDRAFT_53498 or MYCGRDRAFT_65750

23. Phosphoenolpyruvate:D-erythrose-4-phosphate C-(1-carboxyvinyl)transferase (phosphate hydrolysing, 2-carboxy-2-oxoethyl-forming), EC 2.5.1.54, 4.1.2.15
   H2O + D-erythrose 4-phosphate(2-) + phosphoenolpyruvate <-> 7-phospho-2-dehydro-3-deoxy-D-arabino-heptonate + phosphate  (intracellular)
   Genes: MYCGRDRAFT_107190 or MYCGRDRAFT_73683 or MYCGRDRAFT_99130

24. 2-Dehydro-3-deoxy-D-arabino-heptonate 7-phosphate phosphate-lyase (cyclyzing), EC 4.2.3.4, 4.6.1.3
   (-)-3-dehydroquinate + phosphate <-> 7-phospho-2-dehydro-3-deoxy-D-arabino-heptonate  (intracellular)
   Genes: ARO1 [MYCGRDRAFT_65516] or MgCET1 [MYCGRDRAFT_76728]

25. N-(5-Phospho-D-ribosyl)anthranilate:pyrophosphate phosphoribosyl-transferase, EC 2.4.2.18
   anthranilate + 5-phosphoribosyl diphosphate <-> diphosphate(3-) + N-(5-phosphonato-beta-D-ribosyl)anthranilate  (intracellular)
   Genes: MYCGRDRAFT_31477

26. N-(5-Phospho-beta-D-ribosyl)anthranilate ketol-isomerase, EC 5.3.1.24
   N-(5-phosphonato-beta-D-ribosyl)anthranilate <-> 1-(2-carboxylatophenylamino)-1-deoxy-D-ribulose 5-phosphate(3-)  (intracellular)
   Genes: MYCGRDRAFT_65952

27. 3-Dehydroquinate hydro-lyase, EC 4.2.1.10
   H2O + 3-Dehydroshikimate <-> (-)-3-dehydroquinate  (intracellular)
   Genes: qa-2 [MYCGRDRAFT_36803] or ARO1 [MYCGRDRAFT_65516]

Genes: MYCGRDRAFT_100367, MYCGRDRAFT_100271, MYCGRDRAFT_53498, MYCGRDRAFT_65750, MYCGRDRAFT_102581, MYCGRDRAFT_107190, MYCGRDRAFT_73683, MYCGRDRAFT_99130, MYCGRDRAFT_101785, MYCGRDRAFT_65952, MYCGRDRAFT_31477, MYCGRDRAFT_71795, MYCGRDRAFT_75755, MYCGRDRAFT_26410, MYCGRDRAFT_27205, MYCGRDRAFT_108107, MYCGRDRAFT_103315, ARO1, qa-2, MgCET1